sulfoquinovosyl diacylglycerol biosynthesis

Organism: Oryza barthii
Source: ObarthiiCyc enzyme list, placed on PMN pathways by enzyme name (computationally predicted pathway/genome database)

Steps:
1. UDP-α-D-glucose + sulfite + H+ => UDP-α-D-sulfoquinovopyranose + H2O (EC 3.13.1.1; RXN-1223)
   enzyme: UDP-sulfoquinovose synthase, encoded by OBART05G14940
2. UDP-α-D-sulfoquinovopyranose + a 1,2-diacyl-sn-glycerol => a 1,2-diacyl-3-(6-sulfo-α-D-quinovosyl)-sn-glycerol + UDP + H+ (EC 2.4.1; RXN-1224)
   enzyme: sulfoquinovosyldiacylglycerol synthase, encoded by OBART03G11630, OBART07G00020, OBART01G02700

Genes (4): OBART05G14940, OBART03G11630, OBART07G00020, OBART01G02700

Identifier: PWYQT-4427
Synonyms: SQDG biosynthesis
Pathway class: Fatty Acid and Lipid Biosynthesis
Evidence in the reference record: computational

Summary (from the reference record of this pathway):
Photosynthetic membranes, such as plant chloroplast membranes, need a certain amount of anionic lipids for their proper function. These anionic lipids can be either provided as phospholipids (i.e. phosphatidylglycerol) or sulfolipids (i.e. sulfoquinovosyldiacylglycerol or SQDG). SQDG is also classified as a glycolipid. However the characteristic structure of SQDG is the unique head group constituent sulfoquinovose, which is a derivative of glucose where 6-hydroxy is replaced by sulfonate. The synthesis of SQDG is not crucial under normal growth condition. It only becomes important when phosphate is limited[PMID 9465123]. Under such conditions, the increase of SQDG levels compensates the decrease of phospholipids and ensures a constant proportion of anionic lipids in chloroplast membranes [PMID 14675442].
